Organism: Thiothrix caldifontis. Proteins placed by automatic annotation (unreviewed entries).

Sub-pathway: XMP from IMP
Step 1 of 1: IMP dehydrogenase (EC 1.1.1.205). Genes: guaB (SAMN05660964_02935, A0A1H4FEB9)
  IMP + NAD(+) + H2O = XMP + NADH + H(+) [RHEA:11708]

Pathway: XMP biosynthesis via de novo pathway (purine metabolism) in Thiothrix caldifontis.
